MapMan bin: RNA processing > RNA decay > deadenylation-dependent mechanism > mRNA decapping complex > DCP2 hydrolase component
Species: Galdieria sulphuraria
Database: MapMan bin assignment (Mercator4 X4, Ensembl Plants 39)
Identifier: 16.8.3.2.2
Parent bin: RNA processing > RNA decay > deadenylation-dependent mechanism > mRNA decapping complex

Genes assigned to this bin (1):
- Gasu_36050 (mRNA-decapping enzyme subunit 2)
